Organism: Panicum virgatum
Source: PlantRegMap (part 3 of 15)

Genes with the motif in their promoter, continued:
Pavir.2KG402800, Pavir.5KG423200, Pavir.1KG408900, Pavir.4KG246000, Pavir.4KG042500, Pavir.8KG390900, Pavir.4KG336400, Pavir.2KG520700, Pavir.3KG015200, Pavir.2NG065100, Pavir.1NG042700, Pavir.5NG419900, Pavir.5KG673600, Pavir.7NG308900, Pavir.9NG467700, Pavir.9KG561700, Pavir.8KG368900, Pavir.1KG290300, Pavir.J157500, Pavir.9NG449600, Pavir.2KG471200, Pavir.2NG622600, Pavir.5KG066900, Pavir.6NG270900, Pavir.1KG156000,
Pavir.3NG021700, Pavir.2NG128300, Pavir.8NG265600, Pavir.J090700, Pavir.7KG419100, Pavir.J232200, Pavir.5NG035300, Pavir.9NG316800, Pavir.9KG053400, Pavir.9NG565900, Pavir.1KG321200, Pavir.4NG318400, Pavir.5KG391600, Pavir.5KG296300, Pavir.8KG073100, Pavir.4KG309400, Pavir.1NG437100, Pavir.1KG545800, Pavir.2KG256800, Pavir.5KG033800, Pavir.2NG103800, Pavir.5NG030300, Pavir.4KG396800, Pavir.5NG514500, Pavir.1NG343800,
Pavir.6KG095700, Pavir.9NG791200, Pavir.6NG265300, Pavir.2NG521200, Pavir.2NG532800, Pavir.9NG555200, Pavir.7KG128800, Pavir.2NG269500, Pavir.1NG193300, Pavir.2KG007200, Pavir.1KG054900, Pavir.6KG263400, Pavir.2NG020900, Pavir.7KG033100, Pavir.9NG531100, Pavir.7NG388300, Pavir.6NG316600, Pavir.8NG304700, Pavir.8NG182100, Pavir.5NG526500, Pavir.2NG346300, Pavir.3KG330000, Pavir.J722800, Pavir.5KG517100, Pavir.5NG496700,
Pavir.9KG598100, Pavir.J435900, Pavir.5KG623100, Pavir.4NG284400, Pavir.4KG167800, Pavir.2NG561000, Pavir.3KG356700, Pavir.9KG487500, Pavir.2KG548500, Pavir.1KG274900, Pavir.8NG060400, Pavir.5NG460100, Pavir.9NG410800, Pavir.9KG254600, Pavir.3KG106600, Pavir.3NG190700, Pavir.1KG192600, Pavir.6KG307700, Pavir.2NG290100, Pavir.9NG576900, Pavir.6KG368200, Pavir.J423100, Pavir.9KG421600, Pavir.6NG030800, Pavir.4KG325900,
Pavir.2KG111800, Pavir.5KG517700, Pavir.6KG320200, Pavir.1KG047900, Pavir.7NG005100, Pavir.7KG136100, Pavir.1KG031000, Pavir.6NG158500, Pavir.5NG284400, Pavir.9NG600800, Pavir.4NG033000, Pavir.1NG509500, Pavir.7KG079800, Pavir.8NG191500, Pavir.5NG247500, Pavir.1KG474200, Pavir.4KG317500, Pavir.6NG349600, Pavir.4NG044200, Pavir.9KG029700, Pavir.J130600, Pavir.3KG172500, Pavir.4NG066900, Pavir.J662600, Pavir.6KG229600,
Pavir.3KG436600, Pavir.9NG018800, Pavir.9NG677100, Pavir.9NG795500, Pavir.4NG277900, Pavir.1NG366700, Pavir.1KG182200, Pavir.9KG185200, Pavir.9NG824400, Pavir.1NG403700, Pavir.2KG317200, Pavir.5KG356800, Pavir.5KG015100, Pavir.5NG071300, Pavir.9NG229800, Pavir.6KG358200, Pavir.9NG717900, Pavir.J246300, Pavir.7NG323000, Pavir.5NG540100, Pavir.4KG030500, Pavir.1KG187000, Pavir.J548000, Pavir.1KG181400, Pavir.9NG518600,
Pavir.3KG433500, Pavir.2KG264800, Pavir.2NG436500, Pavir.5KG368300, Pavir.8KG307200, Pavir.2KG370100, Pavir.7KG305900, Pavir.2KG190300, Pavir.2NG027500, Pavir.2KG193400, Pavir.8KG098100, Pavir.5KG013600, Pavir.9NG099900, Pavir.9NG287300, Pavir.2NG185400, Pavir.5KG337100, Pavir.4NG187800, Pavir.5KG752100, Pavir.2KG298800, Pavir.5NG119600, Pavir.5NG067700, Pavir.9KG019100, Pavir.1NG212700, Pavir.7KG349900, Pavir.1KG066000,
Pavir.2KG443000, Pavir.8KG140000, Pavir.2NG336900, Pavir.5KG517900, Pavir.8KG251400, Pavir.7NG421700, Pavir.6NG220900, Pavir.5NG564900, Pavir.5NG586800, Pavir.J775900, Pavir.2NG403700, Pavir.5KG081600, Pavir.3KG267800, Pavir.2KG370400, Pavir.5KG092600, Pavir.8NG076200, Pavir.7NG388000, Pavir.6KG312400, Pavir.8NG050600, Pavir.3KG048600, Pavir.5KG078400, Pavir.4KG127600, Pavir.2NG288800, Pavir.5KG673000, Pavir.6KG265800,
Pavir.5NG106800, Pavir.9KG615900, Pavir.2NG197400, Pavir.5KG647700, Pavir.J492000, Pavir.9KG098700, Pavir.8KG200600, Pavir.4KG064800, Pavir.1NG349400, Pavir.5KG745700, Pavir.2KG394600, Pavir.2NG349700, Pavir.9KG055600, Pavir.J433900, Pavir.8NG277300, Pavir.9NG779700, Pavir.5KG430900, Pavir.9NG068500, Pavir.1KG368100, Pavir.J059200, Pavir.9NG210000, Pavir.3KG466800, Pavir.2KG136900, Pavir.5NG070000, Pavir.9KG598400,
Pavir.7NG129000, Pavir.4KG331700, Pavir.1KG411000, Pavir.8NG090600, Pavir.5KG077900, Pavir.8NG196500, Pavir.3KG336600, Pavir.5KG413900, Pavir.4KG254300, Pavir.8NG304800, Pavir.J623100, Pavir.7KG105500, Pavir.3KG336100, Pavir.2KG138100, Pavir.9KG114600, Pavir.7NG404500, Pavir.5KG245200, Pavir.7KG217800, Pavir.J501200, Pavir.J451800, Pavir.5NG232500, Pavir.3KG254900, Pavir.2KG071800, Pavir.7NG385200, Pavir.3KG299200,
Pavir.3KG262400, Pavir.2NG020600, Pavir.9NG302000, Pavir.J669200, Pavir.1NG239300, Pavir.5NG314100, Pavir.9KG353300, Pavir.8KG157900, Pavir.1NG153800, Pavir.1KG410800, Pavir.7NG142200, Pavir.J462600, Pavir.7NG183000, Pavir.6KG037800, Pavir.9NG187900, Pavir.5NG014500, Pavir.J213800, Pavir.4KG037000, Pavir.2KG558100, Pavir.8NG096200, Pavir.8KG289700, Pavir.1KG372000, Pavir.6KG196000, Pavir.7KG307500, Pavir.4KG404700,
Pavir.J272200, Pavir.9NG464500, Pavir.6KG199000, Pavir.1NG465400, Pavir.6NG195600, Pavir.2NG528400, Pavir.8KG353900, Pavir.3NG117000, Pavir.6NG052800, Pavir.5NG301700, Pavir.2NG074700, Pavir.4NG041600, Pavir.5NG572600, Pavir.9NG024500, Pavir.1NG412700, Pavir.2NG043000, Pavir.5KG007800, Pavir.8KG279400, Pavir.9NG670600, Pavir.J565300, Pavir.7NG278600, Pavir.7NG005900, Pavir.J353600, Pavir.9NG100800, Pavir.5KG014000,
Pavir.6NG009400, Pavir.5NG465000, Pavir.5NG062300, Pavir.4NG110500, Pavir.4KG170000, Pavir.5KG005200, Pavir.5NG277900, Pavir.4KG385700, Pavir.6NG312700, Pavir.9NG390400, Pavir.2NG569600, Pavir.7NG134600, Pavir.3KG144700, Pavir.J741300, Pavir.3KG288700, Pavir.9NG771600, Pavir.J716700, Pavir.4KG091100, Pavir.1NG103600, Pavir.1NG440700, Pavir.4NG200400, Pavir.4NG229900, Pavir.7KG342200, Pavir.J007400, Pavir.2KG563300,
Pavir.2NG556200, Pavir.9NG445500, Pavir.6NG003600, Pavir.2NG284000, Pavir.7KG361700, Pavir.6KG406500, Pavir.3NG317000, Pavir.7NG408400, Pavir.3KG355200, Pavir.9NG297300, Pavir.1NG382200, Pavir.3NG248400, Pavir.5KG387300, Pavir.J390900, Pavir.2KG100100, Pavir.J461400, Pavir.5KG065600, Pavir.5NG221400, Pavir.2NG408800, Pavir.J435400, Pavir.8NG297400, Pavir.6KG069200, Pavir.3KG457900, Pavir.2NG172000, Pavir.J425500,
Pavir.9NG658900, Pavir.9NG567200, Pavir.2KG125600, Pavir.4KG182700, Pavir.7NG112100, Pavir.1NG073000, Pavir.5KG612500, Pavir.9KG260400, Pavir.2KG484500, Pavir.5KG108200, Pavir.4NG337700, Pavir.3KG256400, Pavir.7NG234900, Pavir.1NG040200, Pavir.5NG441400, Pavir.5NG374300, Pavir.J130200, Pavir.8KG239900, Pavir.7NG359100, Pavir.7NG244100, Pavir.5KG381200, Pavir.8NG338000, Pavir.5KG168600, Pavir.5NG441800, Pavir.1NG108500,
Pavir.4KG313100, Pavir.1NG301200, Pavir.5KG728100, Pavir.J404000, Pavir.J180600, Pavir.9KG407000, Pavir.5KG055000, Pavir.2KG201200, Pavir.2KG504300, Pavir.9KG442500, Pavir.J707400, Pavir.2KG559100, Pavir.5KG285400, Pavir.5KG326500, Pavir.3KG533200, Pavir.5KG490400, Pavir.3KG375700, Pavir.9KG208300, Pavir.5NG366100, Pavir.3KG190400, Pavir.5KG772100, Pavir.8NG340800, Pavir.2KG202800, Pavir.J037600, Pavir.7KG010200,
Pavir.5KG471200, Pavir.1KG376200, Pavir.3KG040100, Pavir.7KG258000, Pavir.7NG130300, Pavir.3NG216200, Pavir.8KG254400, Pavir.J682800, Pavir.2KG277100, Pavir.2NG071900, Pavir.J652100, Pavir.3KG163000, Pavir.J613900, Pavir.5KG383700, Pavir.5NG535800, Pavir.9NG276000, Pavir.9NG360200, Pavir.1NG473900, Pavir.5NG597900, Pavir.3KG331600, Pavir.5KG658000, Pavir.1NG152400, Pavir.5KG353300, Pavir.2NG425300, Pavir.7NG345800,
Pavir.2NG351000, Pavir.5NG260000, Pavir.1NG269100, Pavir.6KG323100, Pavir.5KG202000, Pavir.2NG182200, Pavir.6NG050600, Pavir.5NG566400, Pavir.J249900, Pavir.3NG215600, Pavir.5KG358300, Pavir.3NG021000, Pavir.9KG303700, Pavir.J532000, Pavir.J742400, Pavir.3KG341600, Pavir.4NG016700, Pavir.2NG090800, Pavir.8KG009400, Pavir.4NG181600, Pavir.J316400, Pavir.1KG042300, Pavir.2KG347600, Pavir.8KG006800, Pavir.J061500,
Pavir.1KG340700, Pavir.4KG315000, Pavir.3KG008600, Pavir.4NG191900, Pavir.7NG318800, Pavir.5NG604300, Pavir.9NG315200, Pavir.6KG100900, Pavir.J635100, Pavir.1KG347400, Pavir.9KG376500, Pavir.6NG281700, Pavir.9NG521100, Pavir.J018400, Pavir.J083600, Pavir.1KG548200, Pavir.2NG574600, Pavir.1KG075500, Pavir.1NG449600, Pavir.9NG164500, Pavir.4NG039200, Pavir.4KG011900, Pavir.3NG263900, Pavir.5KG211800, Pavir.J536500,
Pavir.1KG429300, Pavir.6KG281900, Pavir.5NG524700, Pavir.3KG225600, Pavir.5NG229800, Pavir.2KG566600, Pavir.9NG028000, Pavir.5NG575100, Pavir.3KG114500, Pavir.3KG057100, Pavir.1NG260300, Pavir.8KG324500, Pavir.2KG204000, Pavir.6KG321300, Pavir.5NG022000, Pavir.8KG132800, Pavir.7NG231500, Pavir.2NG529500, Pavir.6KG051300, Pavir.3KG294800, Pavir.4NG202900, Pavir.3KG092500, Pavir.7KG171700, Pavir.6KG284000, Pavir.1NG178200,
Pavir.2NG322000, Pavir.3KG125700, Pavir.6NG071700, Pavir.1KG398100, Pavir.9KG132000, Pavir.6KG188800, Pavir.5KG708500, Pavir.6NG074300, Pavir.5KG555500, Pavir.2NG024200, Pavir.8NG327800, Pavir.1NG553400, Pavir.J287700, Pavir.5NG479800, Pavir.9NG626700, Pavir.J081600, Pavir.3NG108700, Pavir.7KG049000, Pavir.5KG670500, Pavir.7NG324400, Pavir.6NG130100, Pavir.9NG245200, Pavir.2NG609800, Pavir.1NG350600, Pavir.3NG009800,
Pavir.4KG020300, Pavir.2NG210300, Pavir.2NG413800, Pavir.3KG312700, Pavir.7NG004800, Pavir.5NG588200, Pavir.3NG017100, Pavir.J240000, Pavir.J501300, Pavir.5NG100300, Pavir.5NG478700, Pavir.7KG241400, Pavir.5NG077300, Pavir.5KG015800, Pavir.1KG248300, Pavir.4NG205900, Pavir.9NG092100, Pavir.8KG077200, Pavir.9NG815300, Pavir.5KG433600, Pavir.7KG202400, Pavir.6KG220600, Pavir.5KG690300, Pavir.5NG052600, Pavir.6KG360000,
Pavir.6KG276200, Pavir.9KG406500, Pavir.7KG176500, Pavir.9KG031300, Pavir.7KG320000, Pavir.3NG240300, Pavir.6KG138000, Pavir.9NG054700, Pavir.5KG583300, Pavir.9NG509700, Pavir.7NG256800, Pavir.2KG272700, Pavir.4KG409400, Pavir.6KG240700, Pavir.9KG149000, Pavir.J251800, Pavir.2KG325400, Pavir.9KG286800, Pavir.5NG337800, Pavir.6NG352100, Pavir.4KG380200, Pavir.8KG200500, Pavir.1KG552200, Pavir.3KG550800, Pavir.4KG360300,
Pavir.7KG077400, Pavir.1NG046400, Pavir.3KG224500, Pavir.6NG063300, Pavir.J720400, Pavir.8KG177100, Pavir.8NG009600, Pavir.7NG334300, Pavir.3KG311500, Pavir.6NG277700, Pavir.3KG505900, Pavir.1NG520300, Pavir.1KG488200, Pavir.2NG337800, Pavir.4KG384600, Pavir.6NG196700, Pavir.4NG079200, Pavir.7KG088600, Pavir.5NG406000, Pavir.9KG277100, Pavir.5KG280300, Pavir.7NG220000, Pavir.2NG504800, Pavir.3KG535400, Pavir.9KG426900,
Pavir.2NG165400, Pavir.6NG225000, Pavir.1KG304300, Pavir.2KG054800, Pavir.5KG500800, Pavir.6NG016700, Pavir.9KG391000, Pavir.7KG321700, Pavir.6KG244000, Pavir.7NG166700, Pavir.2NG314600, Pavir.5NG187100, Pavir.5KG104700, Pavir.9KG437300, Pavir.9NG450000, Pavir.9NG587600, Pavir.9NG558600, Pavir.J441900, Pavir.8NG233800, Pavir.J188700, Pavir.5KG023600, Pavir.6KG148500, Pavir.6KG208700, Pavir.5NG222800, Pavir.9NG828000,
Pavir.4KG193200, Pavir.5NG149500, Pavir.J027500, Pavir.J501900, Pavir.3NG101300, Pavir.5KG500700, Pavir.7KG058500, Pavir.5KG551600, Pavir.6NG039800, Pavir.5NG176100, Pavir.9KG004600, Pavir.2NG250000, Pavir.2KG222400, Pavir.5KG371600, Pavir.3KG379100, Pavir.3KG458800, Pavir.J225000, Pavir.J209500, Pavir.8KG083800, Pavir.2KG106600, Pavir.5NG200700, Pavir.2KG246200, Pavir.5NG469400, Pavir.1KG091000, Pavir.7NG414400,
Pavir.J646200, Pavir.9KG150300, Pavir.2NG130400, Pavir.5NG564500, Pavir.J125800, Pavir.8NG230300, Pavir.5NG113800, Pavir.8NG048700, Pavir.9NG101200, Pavir.6KG028000, Pavir.9NG231600, Pavir.2NG342100, Pavir.8NG129200, Pavir.9NG133300, Pavir.5KG675500, Pavir.8NG200100, Pavir.3KG479900, Pavir.7NG017600, Pavir.7NG223300, Pavir.4KG045400, Pavir.9NG596400, Pavir.7NG233400, Pavir.2NG294000, Pavir.6NG107000, Pavir.9NG218200,
Pavir.1KG333900, Pavir.1NG256700, Pavir.J510000, Pavir.9KG349100, Pavir.1NG467500, Pavir.J602300, Pavir.1NG271600, Pavir.4KG133800, Pavir.2NG646100, Pavir.J264300, Pavir.2NG230200, Pavir.4KG389700, Pavir.9KG192900, Pavir.2KG365500, Pavir.5NG372800, Pavir.2KG439500, Pavir.5NG533800, Pavir.3KG520100, Pavir.3KG103300, Pavir.5KG711300, Pavir.6KG188300, Pavir.6KG354200, Pavir.6NG171800, Pavir.9NG171500, Pavir.5KG629200,
Pavir.5NG386800, Pavir.6KG192700, Pavir.1KG314600, Pavir.3NG187400, Pavir.7NG426700, Pavir.9NG596100, Pavir.3NG169200, Pavir.7KG375600, Pavir.5KG469000, Pavir.3KG157000, Pavir.4KG018000, Pavir.6NG340300, Pavir.2NG503900, Pavir.3NG208900, Pavir.4KG141800, Pavir.7KG098300, Pavir.5KG304100, Pavir.7KG043300, Pavir.6NG366300, Pavir.5NG168900, Pavir.9NG406900, Pavir.9KG315800, Pavir.4KG205700, Pavir.9NG228700, Pavir.9NG682500,
Pavir.6NG035800, Pavir.7NG183800, Pavir.6KG320400, Pavir.5NG500300, Pavir.2KG057100, Pavir.5KG722700, Pavir.5KG770400, Pavir.7NG177500, Pavir.J521800, Pavir.5KG346700, Pavir.6KG308100, Pavir.8KG092000, Pavir.6KG142100, Pavir.J666500, Pavir.3KG275800, Pavir.5KG300100, Pavir.4KG133400, Pavir.9NG610700, Pavir.7KG371300, Pavir.1NG421500, Pavir.2KG201300, Pavir.2KG356700, Pavir.7NG105100, Pavir.9NG442600, Pavir.3KG392300,
Pavir.1NG309900, Pavir.9NG627000, Pavir.5NG592700, Pavir.4NG332300, Pavir.7NG114600, Pavir.4KG245000, Pavir.9KG595100, Pavir.9KG469100, Pavir.4KG129800, Pavir.5KG374800, Pavir.1KG354600, Pavir.9NG137100, Pavir.5NG155300, Pavir.J176200, Pavir.6KG311200, Pavir.J745300, Pavir.7KG139400, Pavir.4NG279300, Pavir.8NG279100, Pavir.9KG216900, Pavir.5NG435200, Pavir.8KG013100, Pavir.6KG215400, Pavir.7NG161000, Pavir.2NG330400,
Pavir.2KG178500, Pavir.6KG088400, Pavir.8KG053100, Pavir.1KG216900, Pavir.7KG369600, Pavir.7NG115400, Pavir.2NG544700, Pavir.3KG015000, Pavir.1NG546200, Pavir.7KG384600, Pavir.8NG053200, Pavir.2KG467400, Pavir.1KG374300, Pavir.2NG062500, Pavir.5KG537700, Pavir.7KG319900, Pavir.7KG095300, Pavir.2NG081400, Pavir.5NG341500, Pavir.3NG056900, Pavir.9KG387100, Pavir.7NG222700, Pavir.3NG206600, Pavir.5KG302100, Pavir.5NG360000,
Pavir.2KG258600, Pavir.9NG301300, Pavir.2KG534600, Pavir.8KG033000, Pavir.3NG142700, Pavir.1NG077600, Pavir.4NG233800, Pavir.9KG007000, Pavir.7KG342800, Pavir.5KG661600, Pavir.6KG314500, Pavir.J097800, Pavir.5NG478900, Pavir.2KG154900, Pavir.2KG109000, Pavir.5KG214900, Pavir.5NG565800, Pavir.1NG254300, Pavir.2KG441800, Pavir.2NG590900, Pavir.3KG083700, Pavir.6NG202300, Pavir.J274200, Pavir.1KG202900, Pavir.7KG130200,
Pavir.9KG640800, Pavir.5KG386800, Pavir.6KG050800, Pavir.6NG056000, Pavir.9KG468700, Pavir.J646700, Pavir.5NG164100, Pavir.J507700, Pavir.9KG606100, Pavir.5KG644500, Pavir.J202500, Pavir.6KG413000, Pavir.5NG074000, Pavir.5NG027900, Pavir.7KG357900, Pavir.7KG314000, Pavir.9KG538800, Pavir.J168500, Pavir.9NG016700, Pavir.1NG183500, Pavir.2KG063900, Pavir.J757800, Pavir.2KG059800, Pavir.J291600, Pavir.1NG186400,
Pavir.8KG057700, Pavir.6KG313700, Pavir.1KG346400, Pavir.9KG020000, Pavir.7KG045100, Pavir.J291900, Pavir.7KG059000, Pavir.9KG513700, Pavir.1KG073700, Pavir.9NG632200, Pavir.1KG100200, Pavir.J200600, Pavir.3KG074200, Pavir.9NG300900, Pavir.J064800, Pavir.8KG381100, Pavir.8KG181800, Pavir.J621500, Pavir.2KG099200, Pavir.2KG541300, Pavir.J082000, Pavir.1KG082100, Pavir.8KG100600, Pavir.3KG149300, Pavir.5KG331400,
Pavir.7KG229300, Pavir.J737400, Pavir.2NG598200, Pavir.5KG052500, Pavir.5KG547700, Pavir.4NG111200, Pavir.5KG031600, Pavir.J338000, Pavir.6KG314100, Pavir.6KG409300, Pavir.9KG154500, Pavir.2KG437100, Pavir.2KG526800, Pavir.1KG450100, Pavir.6KG363100, Pavir.2NG259700, Pavir.9NG525200, Pavir.7KG368800, Pavir.J616600, Pavir.3NG260900, Pavir.9KG371400, Pavir.7KG145300, Pavir.J364300, Pavir.1KG523900, Pavir.1KG109900,
Pavir.4KG351600, Pavir.4KG141400, Pavir.J508700, Pavir.4KG355400, Pavir.8KG268000, Pavir.2KG544400, Pavir.7KG114200, Pavir.4KG374300, Pavir.3KG319400, Pavir.3NG276700, Pavir.7KG428900, Pavir.5KG142900, Pavir.2NG047500, Pavir.6KG176300, Pavir.5KG010500, Pavir.2KG312300, Pavir.J106600, Pavir.2KG563000, Pavir.5NG141600, Pavir.1KG280000, Pavir.3KG045500, Pavir.2NG106200, Pavir.2KG127700, Pavir.5NG200100, Pavir.6NG160800,
Pavir.7KG027200, Pavir.4KG154800, Pavir.5NG450200, Pavir.3KG301700, Pavir.8NG032100, Pavir.2KG361500, Pavir.4KG174900, Pavir.3NG312100, Pavir.2NG449000, Pavir.5KG082300, Pavir.4KG144900, Pavir.3KG559500, Pavir.6NG218300, Pavir.9NG128000, Pavir.9KG252900, Pavir.6NG038400, Pavir.8NG016200, Pavir.5KG668700, Pavir.9NG264000, Pavir.9KG414100, Pavir.5NG444200, Pavir.3NG302800, Pavir.3KG017200, Pavir.7NG080800, Pavir.4NG214900,
Pavir.5KG105600, Pavir.4NG166500, Pavir.4KG135800, Pavir.8NG082200, Pavir.7NG107300, Pavir.1KG518800, Pavir.9KG393200, Pavir.9NG460800, Pavir.7NG277300, Pavir.9NG155700, Pavir.5KG172600, Pavir.4KG411800, Pavir.5KG640600, Pavir.4KG246400, Pavir.5NG261200, Pavir.2KG582900, Pavir.5NG558600, Pavir.6KG321000, Pavir.7NG209400, Pavir.5KG494400, Pavir.9NG740200, Pavir.2NG387000, Pavir.1NG052500, Pavir.2NG190000, Pavir.5KG085400,
Pavir.9NG034600, Pavir.J144800, Pavir.7KG167200, Pavir.2KG324900, Pavir.7NG442700, Pavir.9NG822600, Pavir.9NG007300, Pavir.9KG121300, Pavir.2NG062800, Pavir.9KG400800, Pavir.J432900, Pavir.5KG341800, Pavir.9KG082200, Pavir.1NG480800, Pavir.4KG164500, Pavir.3KG365400, Pavir.7KG044200, Pavir.4KG074400, Pavir.6NG274700, Pavir.4KG338300, Pavir.5KG667000, Pavir.9KG577000, Pavir.1NG424500, Pavir.5NG028800, Pavir.7KG201900,
Pavir.2KG407400, Pavir.8NG046100, Pavir.5KG547600, Pavir.3NG198000, Pavir.2KG534800, Pavir.4KG117600, Pavir.9KG507300, Pavir.8NG132800, Pavir.9NG679000, Pavir.5NG293400, Pavir.1NG123000, Pavir.1KG075300, Pavir.J092500, Pavir.6KG345300, Pavir.7NG436600, Pavir.9KG148200, Pavir.J260900, Pavir.3NG098300, Pavir.3KG101600, Pavir.9NG617500, Pavir.9KG544400, Pavir.1NG269200, Pavir.9KG638400, Pavir.6NG144200, Pavir.7KG003400,
Pavir.2NG231700, Pavir.8NG017700, Pavir.1KG410700, Pavir.7KG349200, Pavir.4KG316900, Pavir.4KG389500, Pavir.8KG216700, Pavir.1KG174200, Pavir.4NG149400, Pavir.9NG820900, Pavir.1KG054100, Pavir.5KG430700, Pavir.1KG055600, Pavir.4KG405900, Pavir.6KG238600, Pavir.4KG243900, Pavir.J330200, Pavir.6KG414100, Pavir.5KG393200, Pavir.1KG527700, Pavir.1NG034000, Pavir.7NG369300, Pavir.3NG282700, Pavir.1KG545000, Pavir.7KG128200,
Pavir.1KG217100, Pavir.2KG020800, Pavir.4KG271000, Pavir.5KG143300, Pavir.5NG217700, Pavir.J758800, Pavir.J268100, Pavir.2KG154100, Pavir.2KG185700, Pavir.7KG043400, Pavir.4NG108600, Pavir.5KG132200, Pavir.2NG236600, Pavir.8KG251300, Pavir.9KG372700, Pavir.3KG564000, Pavir.3KG527300, Pavir.7NG394500, Pavir.6KG380700, Pavir.2KG234500, Pavir.9KG028000, Pavir.2NG157100, Pavir.9NG618700, Pavir.4KG241100, Pavir.7KG410700,
Pavir.6NG064300, Pavir.1NG355000, Pavir.3KG363000, Pavir.5NG493800, Pavir.2NG036700, Pavir.5KG269200, Pavir.3NG252500, Pavir.8KG363200, Pavir.7KG276900, Pavir.9NG826900, Pavir.7NG382200, Pavir.2NG622100, Pavir.5KG743000, Pavir.5KG371100, Pavir.7KG204900, Pavir.4KG344900, Pavir.J519100, Pavir.2KG235500, Pavir.6KG267500, Pavir.5NG058200, Pavir.7KG429100, Pavir.3NG124000, Pavir.J186300, Pavir.4NG218500, Pavir.3KG287300,
Pavir.4KG360000, Pavir.8NG337600, Pavir.9KG335100, Pavir.8NG203900, Pavir.9KG630500, Pavir.5NG553600, Pavir.7NG019100, Pavir.1KG382400, Pavir.2NG287200, Pavir.9KG031500, Pavir.1NG382900, Pavir.2NG199800, Pavir.9KG171700, Pavir.2NG493200, Pavir.7KG231700, Pavir.1KG536200, Pavir.7KG159300, Pavir.3KG027900, Pavir.4NG201900, Pavir.J766300, Pavir.7KG131700, Pavir.3KG486600, Pavir.8KG160200, Pavir.7NG259100, Pavir.5NG355400,
Pavir.9KG535800, Pavir.9NG289900, Pavir.8NG116900, Pavir.J296800, Pavir.2NG647900, Pavir.7NG336800, Pavir.6NG009100, Pavir.9NG170200, Pavir.7NG192300, Pavir.2KG044300, Pavir.4KG041300, Pavir.J202600, Pavir.9KG494600, Pavir.6KG390700, Pavir.4KG349800, Pavir.9NG513100, Pavir.4NG297900, Pavir.3KG123400, Pavir.5KG306100, Pavir.5KG105500, Pavir.J633300, Pavir.7KG329800, Pavir.7NG238300, Pavir.3KG468900, Pavir.1NG117100,
Pavir.1KG120300, Pavir.6KG116300, Pavir.3KG524100, Pavir.9NG388500, Pavir.9NG297000, Pavir.6KG134000, Pavir.9NG476700, Pavir.9NG658700, Pavir.1KG136900, Pavir.2KG329500, Pavir.6NG233700, Pavir.9KG502300, Pavir.4KG383300, Pavir.5NG243100, Pavir.4NG134700, Pavir.2KG421100, Pavir.3KG240300, Pavir.3KG142800, Pavir.8KG111500, Pavir.7KG416300, Pavir.9NG429800, Pavir.7KG164800, Pavir.3NG309400, Pavir.9NG325600, Pavir.4NG019600,
Pavir.3KG349700, Pavir.2KG404300, Pavir.3NG294400, Pavir.2NG332500, Pavir.2KG430200, Pavir.1KG387000, Pavir.6NG038500, Pavir.2NG418000, Pavir.J326700, Pavir.5NG515200, Pavir.2KG101400, Pavir.7KG330300, Pavir.6KG153000, Pavir.6KG416600, Pavir.J476100, Pavir.9NG168700, Pavir.5NG176800, Pavir.2KG020900, Pavir.J684500, Pavir.5KG567600, Pavir.7KG131600, Pavir.8KG171200, Pavir.J304800, Pavir.5NG282300, Pavir.J538900,
Pavir.9KG322800, Pavir.1NG181600, Pavir.9KG109400, Pavir.3KG317900, Pavir.4NG281700, Pavir.8KG181200, Pavir.2NG175600, Pavir.3KG559600, Pavir.2NG642000, Pavir.1NG130700, Pavir.J610500, Pavir.5NG396300, Pavir.8NG078400, Pavir.1NG377900, Pavir.7KG152600, Pavir.4NG166900, Pavir.J075300, Pavir.1KG308900, Pavir.2KG268700, Pavir.6NG116000, Pavir.2KG263300, Pavir.7NG201700, Pavir.8KG218200, Pavir.7NG229100, Pavir.8NG304400,
Pavir.4KG395000, Pavir.5KG616800, Pavir.9KG638100, Pavir.9NG570800, Pavir.5NG149300, Pavir.J493500, Pavir.7NG337000, Pavir.4KG258000, Pavir.7KG264900, Pavir.J591600, Pavir.8NG067900, Pavir.9KG590500, Pavir.5KG649700, Pavir.3NG250300, Pavir.4KG138900, Pavir.9KG385500, Pavir.J573200, Pavir.5KG567900, Pavir.7KG246400, Pavir.5KG324900, Pavir.9KG203000, Pavir.J269100, Pavir.7KG338700, Pavir.4KG312000, Pavir.4NG183000,
Pavir.7KG402500, Pavir.3NG108400, Pavir.2KG351300, Pavir.J081300, Pavir.7KG110000, Pavir.1KG403200, Pavir.1NG508600, Pavir.7NG078000, Pavir.2KG084000, Pavir.1NG315900, Pavir.5KG178900, Pavir.7NG056400, Pavir.4NG204700, Pavir.2NG104900, Pavir.1NG181900, Pavir.5KG716100, Pavir.9NG367600, Pavir.4NG107200, Pavir.7NG326600, Pavir.7NG084200, Pavir.7KG074600, Pavir.2NG578400, Pavir.9KG000800, Pavir.1NG341200, Pavir.9NG229200,
Pavir.9NG674500, Pavir.9NG629300, Pavir.9KG154000, Pavir.8NG222800, Pavir.2NG449400, Pavir.8KG016700, Pavir.6NG018500, Pavir.2KG580900, Pavir.7KG204800, Pavir.7KG005400, Pavir.2NG593900, Pavir.9KG452000, Pavir.6NG013200, Pavir.J166400, Pavir.2NG491600, Pavir.1NG395200, Pavir.3NG258200, Pavir.5KG720200, Pavir.6KG172600, Pavir.5KG137300, Pavir.4KG044800, Pavir.5KG045000, Pavir.3NG284600, Pavir.5KG635600, Pavir.1KG138100,
Pavir.7KG360200, Pavir.9NG041300, Pavir.2NG582700, Pavir.9NG100900, Pavir.2KG265900, Pavir.7NG135700, Pavir.2NG070800, Pavir.J331700, Pavir.9NG758200, Pavir.8NG333500, Pavir.3KG157100, Pavir.9KG049800, Pavir.9KG199800, Pavir.5KG211100, Pavir.5KG190700, Pavir.8KG060300, Pavir.9NG660600, Pavir.1NG025400, Pavir.4NG251900, Pavir.5KG232100, Pavir.3KG027500, Pavir.9KG211400, Pavir.9NG092000, Pavir.8KG144800, Pavir.9KG551300,
Pavir.1NG554400, Pavir.1KG268400, Pavir.J005600, Pavir.2NG204000, Pavir.3KG535000, Pavir.4KG344800, Pavir.2NG598100, Pavir.2NG185100, Pavir.7NG394100, Pavir.3KG358300, Pavir.4KG410300, Pavir.1NG031400, Pavir.1KG104800, Pavir.5KG404700, Pavir.4KG392100, Pavir.9KG174600, Pavir.2KG237300, Pavir.6KG153400, Pavir.5NG110200, Pavir.1NG522800, Pavir.9NG152900, Pavir.6KG174700, Pavir.8KG326300, Pavir.1NG467000, Pavir.1NG011100,
Pavir.8NG308200, Pavir.7NG136800, Pavir.4NG078700, Pavir.3NG202800, Pavir.4KG372300, Pavir.7KG218600, Pavir.7KG366700, Pavir.6KG384000, Pavir.2KG549100, Pavir.5NG374600, Pavir.8KG387600, Pavir.J353500, Pavir.5NG319600, Pavir.2NG584600, Pavir.J132300, Pavir.1NG500700, Pavir.1NG488800, Pavir.8NG093900, Pavir.4KG162000, Pavir.9KG378300, Pavir.9NG210200, Pavir.2KG064800, Pavir.9KG027900, Pavir.9NG199900, Pavir.2KG152900,
Pavir.3NG264600, Pavir.5KG172700, Pavir.1NG136400, Pavir.6KG204500, Pavir.2NG633000, Pavir.3KG365500, Pavir.8KG215300, Pavir.5NG086200, Pavir.5KG097300, Pavir.1NG190100, Pavir.3KG525700, Pavir.6KG017400, Pavir.J681300, Pavir.9NG825100, Pavir.9NG343300, Pavir.1NG517400, Pavir.2NG178700, Pavir.6NG003100, Pavir.2NG330700, Pavir.J505800, Pavir.1NG070500, Pavir.J688200, Pavir.9NG718700, Pavir.4KG320000, Pavir.2KG023500,
Pavir.7KG333500, Pavir.4KG363400, Pavir.6KG364400, Pavir.3KG363900, Pavir.7KG265100, Pavir.4NG252300, Pavir.1NG401900, Pavir.3KG530700, Pavir.9KG202900, Pavir.2KG034400, Pavir.9KG580100, Pavir.4KG037800, Pavir.2NG451700, Pavir.3KG340400, Pavir.2NG492200, Pavir.7NG157900, Pavir.2KG316400, Pavir.5KG124800, Pavir.3KG269300, Pavir.2KG276300, Pavir.J233400, Pavir.3NG263600, Pavir.4NG087400, Pavir.7NG299200, Pavir.2KG489500,
Pavir.5NG010600, Pavir.1KG516800, Pavir.3NG234700, Pavir.4NG076800, Pavir.1KG409200, Pavir.8KG074800, Pavir.6KG324400, Pavir.3NG323000, Pavir.5NG278100, Pavir.5NG422400, Pavir.1KG094100, Pavir.7KG240600, Pavir.9KG470200, Pavir.4KG347300, Pavir.9KG038800, Pavir.5KG298500, Pavir.5NG033000, Pavir.6KG128800, Pavir.9NG651700, Pavir.5KG255500, Pavir.9KG574800, Pavir.3KG208500, Pavir.9NG445600, Pavir.9NG499600, Pavir.1KG370600,
Pavir.7NG433800, Pavir.1NG446600, Pavir.5KG490700, Pavir.9NG038500, Pavir.4KG309700, Pavir.5NG002800, Pavir.4NG107800, Pavir.3NG253600, Pavir.5KG615700, Pavir.8NG207800, Pavir.1KG538100, Pavir.7NG042000, Pavir.2NG488400, Pavir.2NG440700, Pavir.2NG092700, Pavir.9KG469300, Pavir.6KG357000, Pavir.4NG019400, Pavir.9KG383200, Pavir.6NG241500, Pavir.1NG137100, Pavir.8NG337300, Pavir.4NG007300, Pavir.5KG470700, Pavir.9NG170000,
Pavir.9KG392200, Pavir.1KG072000, Pavir.9KG460000, Pavir.8KG371000, Pavir.2KG498800, Pavir.5NG143800, Pavir.9KG040400, Pavir.3KG008800, Pavir.8NG349200, Pavir.1KG498300, Pavir.6NG137800, Pavir.7KG046400, Pavir.1NG278100, Pavir.8KG078500, Pavir.9KG156900, Pavir.7KG308300, Pavir.5KG421700, Pavir.9NG014800, Pavir.9KG156300, Pavir.J401900, Pavir.8NG337900, Pavir.1KG402000, Pavir.7KG134300, Pavir.8KG054000, Pavir.9NG452000,
Pavir.5NG436000, Pavir.4KG122300, Pavir.1NG298300, Pavir.9KG326800, Pavir.9NG646500, Pavir.2NG112700, Pavir.5KG747800, Pavir.3KG219100, Pavir.7NG253600, Pavir.9KG215200, Pavir.3KG087400, Pavir.5NG633900, Pavir.8NG093000, Pavir.6NG328900, Pavir.2KG296600, Pavir.6NG302700, Pavir.5NG143700, Pavir.4KG174600, Pavir.5NG548900, Pavir.2NG181600, Pavir.1KG316700, Pavir.7NG131500, Pavir.9KG319600, Pavir.5KG305300, Pavir.8KG050600

Regulon: Pavir.9NG288100 targets
